(S)-3-hydroxy-3-methylglutaryl-CoA degradation in Chionis minor

Class: Metabolic intermediate metabolism. Proteins placed by automatic annotation (unreviewed entries).

Sub-pathway: acetoacetate from (S)-3-hydroxy-3-methylglutaryl-CoA
Step 1 of 1: hydroxymethylglutaryl-CoA lyase (EC 4.1.3.4). Genes: Hmgcll1 (CHIMIN_R06847, A0A7K7F9A8), Hmgcl (CHIMIN_R13860, A0A7K7FDB4)
  (3S)-3-hydroxy-3-methylglutaryl-CoA = acetoacetate + acetyl-CoA [RHEA:24404]
